Pathway: Proteasome - Thermoproteus tenax
KEGG pathway ttn03050
Organism: Thermoproteus tenax (Prokaryotes > Archaea > Thermoproteota > Thermoproteus)
Genes are placed on KEGG's reference pathway by orthology. The organism may not use every step.
Class: Genetic Information Processing > Folding, sorting and degradation

Genes
* psmA (TTX_0816): proteasome, subunit alpha [K03432; EC 3.4.25.1]
* psmB2 (TTX_1659): proteasome, beta subunit [K03433; EC 3.4.25.1]
* psmB1 (TTX_1923): proteasome, beta subunit [K03433; EC 3.4.25.1]
